1463165.411 (emmamglass/ProbioticsAndWomensHealth): Histidine metabolism
Organism: Klebsiella quasipneumoniae
17 reactions and 24 genes.
The model file names no subsystems; reactions are grouped by the subsystem or pathway that their identifiers have in BiGG, VMH, KEGG or MetaCyc, so a group may be only a fragment of its pathway.
Identifiers like kqu:AVR78_12680 are KEGG genes, often of other species, which seem to stand in for this genome's matching genes.

- 4-Imidazolone-5-propanoate <=> H2O + Urocanate in the cytosol. 4,5-Dihydro-4-oxo-5-imidazolepropanoate hydro-lyase (EC 4.2.1.49), encoded by kqu:AVR78_12680.
- 3-Methylhistamine + H2O + O2 => Methylimidazoleacetaldehyde + NH3 + H2O2 in the cytosol. N-Methylhistamine:Oxygen Oxidoreductase (Deaminating) (Copper-Containing) (EC 1.4.3.4), encoded by nah:F5544_37160.
- Methylimidazoleacetaldehyde + H2O + NAD <=> Methylimidazoleacetate + NADH + 2 H+ in the cytosol. 3-Methylimidazole acetaldehyde:NAD+ oxidoreductase (EC 1.2.1.5), encoded by rhb:NY08_3164.
- H2O + 4-Imidazolone-5-propanoate => N-Formimino-L-glutamate in the cytosol. 4-imidazolone-5-propanoate amidohydrolase (EC 3.5.2.7), encoded by kpi:D364_04130 or fnu:FN0740.
- H2O + N-Formimino-L-glutamate <=> N-Formyl-L-glutamate + NH3 in the cytosol. N-Formimino-L-glutamate iminohydrolase (EC 3.5.3.13), encoded by mno:Mnod_1040.
- ATP + PRPP => PPi + H+ + Phosphoribosyl-ATP in the cytosol. Phosphoribosyladenosine Triphosphate:Pyrophosphate Phosphoribosyltransferase (EC 2.4.2.17), encoded by kpn:KPN_02475.
- Phosphoribosyl-ATP + H2O => Phosphoribosyl-AMP + PPi + 2 H+ in the cytosol. Phosphoribosyl-Atp Pyrophosphatase (EC 3.6.1.31), encoded by ebu:CUC76_24030 or vff:VITFI_CDS0187.
- H2O + Phosphoribosyl-AMP <=> phosphoribosylformiminoaicar-phosphate in the cytosol. 1-(5-phospho-D-ribosyl)-AMP 1,6-hydrolase (EC 3.5.4.19), encoded by ebu:CUC76_24030 or vff:VITFI_CDS0187.
- phosphoribosylformiminoaicar-phosphate <=> phosphoribulosylformimino-AICAR-phosphate in the cytosol. 1-(5-Phosphoribosyl)-5-[(5-Phosphoribosylamino)Methylideneamino]Imidazole-4-Carboxamide Ketol-Isomerase (EC 5.3.1.16), encoded by kva:Kvar_1575 or asz:ASN_1652.
- L-Glutamine + phosphoribulosylformimino-AICAR-phosphate => D-erythro-imidazol-glycerol-phosphate + L-Glutamate + H+ + AICAR in the cytosol. GLUTAMIDOTRANS-RXN (EC 2.4.2.-, 4.1.3.-, 4.3.2.10), encoded by rsy:RSUY_05230 or kpm:KPHS_35400 or kqv:B8P98_09430.
- Formamide + L-Glutamate => N-Formimino-L-glutamate + H2O in the cytosol. N-Formimino-L-glutamate formiminohydrolase (EC 3.5.3.8), encoded by ebu:CUC76_07395.
- imidazole acetol-phosphate + L-Glutamate <=> 2-Oxoglutarate + L-histidinol-phosphate in the cytosol. 5-Amino-2-oxopentanoate:2-oxoglutarate aminotransferase (EC 2.6.1.9), encoded by cku:UL82_00420 or kqu:AVR78_21630.
- L-histidinol-phosphate + H2O => L-Histidinol + Phosphate in the cytosol. HISTIDPHOS-RXN (EC 3.1.3.15), encoded by cpaf:C6V80_07980 or ebu:CUC76_24050.
- NAD + L-Histidinol <=> NADH + H+ + L-Histidinal in the cytosol. Histidinol dehydrogenase (EC 1.1.1.23), encoded by kqu:AVR78_21625 or bcv:Bcav_2396.
- L-Histidinal + H2O + NAD <=> NADH + 2 H+ + L-Histidine in the cytosol. Histidinal dehydrogenase (EC 1.1.1.23), encoded by kqu:AVR78_21625 or bcv:Bcav_2396.
- L-Histidine => Urocanate + NH3 in the cytosol. L-Histidine Ammonia-Lyase (Urocanate-Forming) (EC 4.3.1.3), encoded by ebu:CUC76_04235 or cof:FOZ74_06770 or ebu:CUC76_07380.
- D-erythro-imidazol-glycerol-phosphate => H2O + imidazole acetol-phosphate in the cytosol. D-erythro-1-(Imidazol-4-yl)glycerol 3-phosphate hydro-lyase (EC 4.2.1.19), encoded by ebu:CUC76_24050.